Tricarboxylic acid cycle in Rhizorhapis suberifaciens

Class: Carbohydrate metabolism. Proteins placed by automatic annotation (unreviewed entries).

Sub-pathway: isocitrate from oxaloacetate
Step 1 of 2: citrate synthase (unknown stereospecificity) (EC 2.3.3.16); citrate (Si)-synthase (EC 2.3.3.1). Genes: HNQ99_002643 (A0A840HXS2)
  oxaloacetate + acetyl-CoA + H2O = citrate + CoA + H(+) [RHEA:16845]
Step 2 of 2: aconitate hydratase (EC 4.2.1.3); 2-methylisocitrate dehydratase (EC 4.2.1.99). Genes: HNQ99_001146 (A0A840HSE7)
  citrate = D-threo-isocitrate [RHEA:10336]
  (2S,3R)-3-hydroxybutane-1,2,3-tricarboxylate = 2-methyl-cis-aconitate + H2O [RHEA:17941]

Sub-pathway: succinate from succinyl-CoA (ligase route)
Step 1 of 1: succinate--CoA ligase (ADP-forming) (EC 6.2.1.5); succinate--CoA ligase (GDP-forming) (EC 6.2.1.4). Genes: sucD (HNQ99_002340, A0A840HUS3)
  succinate + ATP + CoA = succinyl-CoA + ADP + phosphate [RHEA:17661]
  GTP + succinate + CoA = succinyl-CoA + GDP + phosphate [RHEA:22120]
Step 1 of 1: succinate--CoA ligase (ADP-forming) (EC 6.2.1.5); succinate--CoA ligase (GDP-forming) (EC 6.2.1.4); malate--CoA ligase (EC 6.2.1.9). Genes: sucC (HNQ99_000604, A0A840HS01)
  succinate + ATP + CoA = succinyl-CoA + ADP + phosphate [RHEA:17661]
  GTP + succinate + CoA = succinyl-CoA + GDP + phosphate [RHEA:22120]
  (S)-malate + ATP + CoA = (S)-malyl-CoA + ADP + phosphate [RHEA:26193]

Sub-pathway: fumarate from succinate (eukaryal route)
Step 1 of 1: succinate dehydrogenase (EC 1.3.5.1). Genes: HNQ99_001412 (A0A840HU73), HNQ99_001894 (A0A840HU99)
  a quinone + succinate = fumarate + a quinol [RHEA:40523]

Sub-pathway: (S)-malate from fumarate
Step 1 of 1: fumarate hydratase (EC 4.2.1.2). Genes: fumC (HNQ99_000873, A0A840HSM3)
  (S)-malate = fumarate + H2O [RHEA:12460]

Not placed at a step:
Other members. Genes: HNQ99_001893 (A0A840HVY5)
